Cobalamin transport and metabolism - Chlorobium phaeovibrioides
KEGG pathway pvi04980
Organism: Chlorobium phaeovibrioides (Prokaryotes > Bacteria > Chlorobiota > Chlorobium)
Genes are placed on KEGG's reference pathway by orthology. The organism may not use every step.
Class: Organismal Systems > Digestive system

[Interactions and regulation (reference wiring, genes placed by orthology)]
- Cobamide coenzyme activates Cvib_1038 [MUT]/Cvib_1039 [MUT].
- Cobamide coenzyme binds Cvib_1040 [MMAA].
- Cvib_1040 [MMAA] binds Cvib_1038 [MUT]/Cvib_1039 [MUT].

[Genes]
- Cvib_1040: LAO/AO transport system ATPase [K07588; EC 3.6.5.-]
- Cvib_1038: heterodimeric methylmalonyl-CoA mutase small subunit [K01847; EC 5.4.99.2]
- Cvib_1039: heterodimeric methylmalonyl-CoA mutase large subunit precursor [K01847; EC 5.4.99.2]
- Cvib_0382: methionine synthase (B12-dependent) [K00548; EC 2.1.1.13]
